# protein > degradation > ubiquitin > E1;hormone metabolism > auxin

Organism: Chlamydomonas reinhardtii
Source: MapMan bin assignment (MapMan 3, JGI v5.5)

protein > degradation > ubiquitin > E1;hormone metabolism > auxin > signal transduction (1):
- CHLRE_01g002350v5 (uncharacterized protein)

Parent bin: protein > degradation > ubiquitin > E1;hormone metabolism
Child terms with annotated genes: protein > degradation > ubiquitin > E1;hormone metabolism > auxin > signal transduction (1)
